# Carbohydrate metabolism > gluconeogenesis > phosphoenolpyruvate carboxykinase

Organism: Prasinoderma coloniale
Source: MapMan bin assignment (PLAZA 5.0)

Genes assigned to this bin (1):
- PRCOL_00006889

Identifier: 3.10.1
Parent bin: Carbohydrate metabolism > gluconeogenesis
